Pentose phosphate pathway in Thermoanaerobacter pseudethanolicus ATCC 33223
Subsystem of AGORA2 Thermoanaerobacter pseudethanolicus ATCC 33223, a genome-scale metabolic model of Thermoanaerobacter pseudethanolicus ATCC 33223, version 2.01. It holds 21 reactions and 22 genes.

1. Deoxyribokinase, EC 2.7.1.15
   ATP + 2-deoxy-D-ribose -> 2-deoxy-D-ribose 5-phosphate(2-) + ADP + H+  (cytosol)
   Genes: TETH39_RS10390
   Rhea 30874; KEGG R02750; MetaNetX MNXR97781

2. 2-Deoxy-D-ribose-5-phosphate acetaldehyde-lyase, EC 4.1.2.4
   2-deoxy-D-ribose 5-phosphate(2-) <-> Acetaldehyde + Glyceraldehyde 3-phosphate  (cytosol)
   Genes: TETH39_RS06945
   MetaNetX MNXR50871

3. 2-dehydro-3-deoxy-D-gluconate-6-phosphate, EC 4.1.2.14
   2-Dehydro-3-deoxy-D-gluconate 6-phosphate <-> Glyceraldehyde 3-phosphate + Pyruvate  (cytosol)
   Genes: (TETH39_RS10050 or TETH39_RS10035 or TETH39_RS10505 or TETH39_RS10545) and (TETH39_RS10050 or TETH39_RS10505 or TETH39_RS10035 or TETH39_RS10545)
   MetaNetX MNXR55318

4. Transaldolase, EC 2.2.1.2
   Glyceraldehyde 3-phosphate + Sedoheptulose 7-phosphate <-> D-Erythrose 4-phosphate + D-Fructose 6-phosphate  (cytosol)
   Genes: TETH39_RS03185
   KEGG R01827; MetaNetX MNXR104715

5. Sedoheptulose 1,7-bisphosphate D-glyceraldehyde-3-phosphate-lyase, EC 4.1.2.13
   Sedoheptulose 1,7-bisphosphate <-> Dihydroxyacetone phosphate + D-Erythrose 4-phosphate  (cytosol)
   Genes: TETH39_RS10750
   MetaNetX MNXR2186

6. Transketolase, EC 2.2.1.1
   D-Erythrose 4-phosphate + D-xylulose 5-phosphate(2-) <-> D-Fructose 6-phosphate + Glyceraldehyde 3-phosphate  (cytosol)
   Genes: TETH39_RS02545 or TETH39_RS02540
   KEGG R01830; MetaNetX MNXR104869

7. Transketolase, EC 2.2.1.1
   alpha-D-Ribose 5-phosphate + D-xylulose 5-phosphate(2-) <-> Glyceraldehyde 3-phosphate + Sedoheptulose 7-phosphate  (cytosol)
   Genes: TETH39_RS02545 or TETH39_RS02540
   MetaNetX MNXR104868

8. ATPSedoheptulose 7-phosphate 1-phosphotransferase, EC 2.7.1.11
   ATP + Sedoheptulose 7-phosphate -> ADP + H+ + Sedoheptulose 1,7-bisphosphate  (cytosol)
   Genes: TETH39_RS03490
   MetaNetX MNXR4174

9. 2-Deoxy-D-Ribose 1-Phosphate 1, 5-Phosphomutase Ec:5.4.2.7
   2-Deoxy-D-ribose 1-phosphate <-> 2-deoxy-D-ribose 5-phosphate(2-)  (cytosol)
   Genes: TETH39_RS09330
   MetaNetX MNXR4396

10. beta-D-Glucose-6-phosphateNADP+ 1-oxoreductase, EC 1.1.1.49
   beta-D-glucose 6-phosphate + NADP+ <-> 6-phospho-D-glucono-1,5-lactone + H+ + NADPH  (cytosol)
   Genes: TETH39_RS05000
   MetaNetX MNXR2456

11. glucose 6-phosphate dehydrogenase
   D-Glucose 6-phosphate + NADP+ -> 6-phospho-D-glucono-1,5-lactone + H+ + NADPH  (cytosol)
   Genes: TETH39_RS05000

12. Gluconate dehydratase, EC 4.2.1.39
   D-gluconate -> 2-Dehydro-3-deoxy-D-gluconate + H2O  (cytosol)
   Genes: TETH39_RS10555
   MetaNetX MNXR7637

13. gluconokinase, EC 2.7.1.12
   ATP + D-gluconate -> 6-Phospho-D-gluconate + ADP + H+  (cytosol)
   Genes: TETH39_RS03080
   Rhea 19436; KEGG R01737; MetaNetX MNXR100390

14. Phosphogluconate Dehydrogenase, EC 1.1.1.351, 1.1.1.44
   6-Phospho-D-gluconate + NADP+ -> CO2 + NADPH + D-ribulose 5-phosphate(2-)  (cytosol)
   Genes: TETH39_RS04995 or TETH39_RS10495 or TETH39_RS03070
   Rhea 10119; KEGG R01528; MetaNetX MNXR100389

15. Ribulose 5-Phosphate 3-Epimerase, EC 5.1.3.1
   D-ribulose 5-phosphate(2-) <-> D-xylulose 5-phosphate(2-)  (cytosol)
   Genes: TETH39_RS06665
   KEGG R01529; MetaNetX MNXR104083

16. Ribose-5-Phosphate Isomerase, EC 5.3.1.6
   alpha-D-Ribose 5-phosphate <-> D-ribulose 5-phosphate(2-)  (cytosol)
   Genes: TETH39_RS10700
   MetaNetX MNXR104084

17. phosphogluconate dehydrogenase, NAD-dependent
   6-Phospho-D-gluconate + NAD+ -> CO2 + NADH + D-ribulose 5-phosphate(2-)  (cytosol)
   Genes: TETH39_RS04995 or TETH39_RS03070 or TETH39_RS10495
   MetaNetX MNXR22552

18. Phosphopentomutase, EC 5.4.2.-, 5.4.2.2, 5.4.2.7
   alpha-D-Ribose 1-phosphate <-> alpha-D-Ribose 5-phosphate  (cytosol)
   Genes: TETH39_RS09330
   MetaNetX MNXR103115

19. Phosphoribosylpyrophosphate Synthetase, EC 2.7.6.1
   ATP + alpha-D-Ribose 5-phosphate <-> AMP + H+ + 5-Phospho-alpha-D-ribose 1-diphosphate  (cytosol)
   Genes: TETH39_RS00825
   MetaNetX MNXR103215

20. Ribokinase, EC 2.7.1.15
   ATP + D-ribose -> ADP + H+ + alpha-D-Ribose 5-phosphate  (cytosol)
   Genes: TETH39_RS10390
   MetaNetX MNXR103431

21. Xylulokinase, EC 2.7.1.17
   ATP + D-xylulose -> ADP + H+ + D-xylulose 5-phosphate(2-)  (cytosol)
   Genes: TETH39_RS10475
   KEGG R01639; MetaNetX MNXR105255